A KEGG organism pathway
Organism: Tropheryma whipplei Twist (Prokaryotes > Bacteria > Actinomycetota > Tropheryma)
The steps and any description are KEGG's general ones. This genome's genes are matched to them by orthology.

## Reactions
* Dolichyl phosphate D-mannose + [Protein]-L-serine => (Man)1 (Ser/Thr)1. Dolichyl phosphate D-mannose + [Protein]-L-serine <=> Dolichyl phosphate + G13027 (R07620, EC 2.4.1.109). Catalysed by dolichyl-phosphate-mannose-protein mannosyltransferase: TWT_121.

This pathway is Mannose type O-glycan biosynthesis - Tropheryma whipplei Twist.
KEGG pathway twh00515
Class: Metabolism > Glycan biosynthesis and metabolism
